Organism: Erwinia tracheiphila. Proteins placed by automatic annotation (unreviewed entries).

Sub-pathway: acetyl-CoA from acetate
Step 1 of 2: acetate kinase (EC 2.7.2.1). Genes: ackA (SY86_07060, A0A0M2K773)
  acetate + ATP = acetyl phosphate + ADP [RHEA:11352]
Step 2 of 2: phosphate acetyltransferase (EC 2.3.1.8). Genes: SY86_07065 (A0A0M2KE19)
  acetyl-CoA + phosphate = acetyl phosphate + CoA [RHEA:19521]

Pathway: acetyl-CoA biosynthesis (metabolic intermediate biosynthesis) in Erwinia tracheiphila.
